Organism: Homo sapiens
Evidence: text mining, prediction, high-throughput screens or automatic expansion of pathway diagrams; not curated as such by hand

Text-mined or predicted regulation:
Transcription factors without a cited paper, each regulates transcription of [this gene product]: E2F1 [PAZAR, DoRothEA confidence D]

Intercellular roles and location: ecm, secreted

Target: NPIPB7
Identifier: O75200
Protein name: Nuclear pore complex-interacting protein family member B7